NPBWR2
Organism: Pan troglodytes

Ligands in cell-cell communication lists:
1. NPB: listed by ConnectomeDB2025; inferred from the human pair; PMID 12401809
2. NPW: listed by ConnectomeDB2025; inferred from the human pair; PMID 12130646, 12401809, 12719537